A KEGG organism pathway
Organism: Streptomyces bingchenggensis (Prokaryotes > Bacteria > Actinomycetota > Streptomyces)
Genes are placed on KEGG's reference pathway by orthology. The organism may not use every step.

## Reaction sequence 1
(1) beta-D-Glucose 6-phosphate => D-Glucono-1,5-lactone 6-phosphate. beta-D-Glucose 6-phosphate + NADP+ <=> D-Glucono-1,5-lactone 6-phosphate + NADPH + H+ (R02736, EC 1.1.1.363, 1.1.1.49). Catalysed by glucose-6-phosphate 1-dehydrogenase: zwf1 (SBI_00872), SBI_08038, SBI_00353. Alternatively: beta-D-Glucose 6-phosphate + NAD+ <=> D-Glucono-1,5-lactone 6-phosphate + NADH + H+ (R10907, EC 1.1.1.363). Catalysed by glucose-6-phosphate 1-dehydrogenase: zwf1, SBI_08038, SBI_00353.
(2) D-Glucono-1,5-lactone 6-phosphate => 6-Phospho-D-gluconate. D-Glucono-1,5-lactone 6-phosphate + H2O <=> 6-Phospho-D-gluconate (R02035, EC 3.1.1.31). Catalysed by 6-phosphogluconolactonase: SBI_08036; 6-phosphogluconolactonase: SBI_00848, SBI_01318.
(3) 6-Phospho-D-gluconate => D-Ribulose 5-phosphate. 6-Phospho-D-gluconate + NADP+ <=> D-Ribulose 5-phosphate + CO2 + NADPH + H+ (R01528, EC 1.1.1.44). Catalysed by 6-phosphogluconate dehydrogenase: gnd3 (SBI_01932), gnd4 (SBI_05385), gnd1 (SBI_00875), gnd2 (SBI_00905), gnd1 (SBI_00352). Alternatively: 6-Phospho-D-gluconate + NAD+ <=> D-Ribulose 5-phosphate + CO2 + NADH + H+ (R10221, EC 1.1.1.343). Catalysed by 6-phosphogluconate dehydrogenase: gnd3, gnd4, gnd1, gnd2.
(4) D-Ribulose 5-phosphate <=> D-Xylulose 5-phosphate (R01529, EC 5.1.3.1). Catalysed by ribulose-phosphate 3-epimerase: SBI_02347.
(5) From the product of step 3: D-Ribulose 5-phosphate <=> D-Ribose 5-phosphate. D-Ribose 5-phosphate <=> D-Ribulose 5-phosphate (R01056, EC 5.3.1.6). Catalysed by ribose 5-phosphate isomerase B: SBI_04329, SBI_07094.
(6) D-Ribose 5-phosphate + D-Xylulose 5-phosphate <=> Sedoheptulose 7-phosphate + D-Glyceraldehyde 3-phosphate. Sedoheptulose 7-phosphate + D-Glyceraldehyde 3-phosphate <=> D-Ribose 5-phosphate + D-Xylulose 5-phosphate (R01641, EC 2.2.1.1). Catalysed by transketolase: SBI_01725, SBI_01751, SBI_08040, SBI_00350.
(7) Sedoheptulose 7-phosphate + D-Glyceraldehyde 3-phosphate <=> D-Erythrose 4-phosphate + D-Fructose 6-phosphate (R08575, EC 2.2.1.2). Catalysed by transaldolase: tal1 (SBI_00871), SBI_08039.
(8) D-Erythrose 4-phosphate + D-Xylulose 5-phosphate <=> D-Fructose 6-phosphate + D-Glyceraldehyde 3-phosphate. D-Fructose 6-phosphate + D-Glyceraldehyde 3-phosphate <=> D-Erythrose 4-phosphate + D-Xylulose 5-phosphate (R01067, EC 2.2.1.1). Catalysed by transketolase: SBI_01725, SBI_01751, SBI_08040, SBI_00350.
(9) D-Fructose 6-phosphate <=> alpha-D-Glucose 6-phosphate. alpha-D-Glucose 6-phosphate <=> D-Fructose 6-phosphate (R13199, EC 5.3.1.9). Catalysed by glucose-6-phosphate isomerase: pgi (SBI_00874), pgi (SBI_08035), pgi (SBI_00351).
(10) alpha-D-Glucose 6-phosphate <=> beta-D-Glucose 6-phosphate (R02739, EC 5.3.1.9). Catalysed by glucose-6-phosphate isomerase: pgi.

## Reaction sequence 2 (genes listed for only part of it)
(1) D-Ribulose 5-phosphate + Formaldehyde <=> D-arabino-Hex-3-ulose 6-phosphate. Reaction R05338. No gene is listed for this step.
(2) D-arabino-Hex-3-ulose 6-phosphate <=> D-Fructose 6-phosphate. Reaction R05339. No gene is listed for this step.
(3) D-Fructose 6-phosphate => D-Fructose 1,6-bisphosphate. ATP + D-Fructose 6-phosphate <=> ADP + D-Fructose 1,6-bisphosphate (R00756, EC 2.7.1.11). Catalysed by ATP-dependent phosphofructokinase / diphosphate-dependent phosphofructokinase: pfkA4 (SBI_08890), pfkA2 (SBI_05228), pfkA3 (SBI_07843), pfkA1 (SBI_03731).
(4) D-Fructose 1,6-bisphosphate <=> D-Glyceraldehyde 3-phosphate. D-Fructose 1,6-bisphosphate <=> Glycerone phosphate + D-Glyceraldehyde 3-phosphate (R01068, EC 4.1.2.13). Catalysed by fructose-bisphosphate aldolase, class II: SBI_00963, fbaA (SBI_05675).

## Further reactions
- 2-Dehydro-3-deoxy-6-phospho-D-gluconate <=> D-Glyceraldehyde 3-phosphate + Pyruvate (R05605, EC 4.1.2.14). Catalysed by 2-dehydro-3-deoxyphosphogluconate aldolase / (4S)-4-hydroxy-2-oxoglutarate aldolase: SBI_00451, SBI_01320, SBI_02925, kdgA (SBI_07625).
- D-Ribose 5-phosphate <=> 5-Phospho-alpha-D-ribose 1-diphosphate. ATP + D-Ribose 5-phosphate <=> AMP + 5-Phospho-alpha-D-ribose 1-diphosphate (R01049, EC 2.7.6.1). Catalysed by ribose-phosphate pyrophosphokinase: prsA (SBI_04347).
- 2-Dehydro-3-deoxy-D-gluconate => 2-Dehydro-3-deoxy-6-phospho-D-gluconate. ATP + 2-Dehydro-3-deoxy-D-gluconate <=> ADP + 2-Dehydro-3-deoxy-6-phospho-D-gluconate (R01541, EC 2.7.1.45). Catalysed by 2-dehydro-3-deoxygluconokinase: SBI_00452, SBI_01319, SBI_04229.
- D-Xylulose 5-phosphate => D-Glyceraldehyde 3-phosphate. D-Xylulose 5-phosphate + Orthophosphate <=> Acetyl phosphate + D-Glyceraldehyde 3-phosphate + H2O (R01621, EC 4.1.2.9). Catalysed by xylulose-5-phosphate/fructose-6-phosphate phosphoketolase: SBI_09301.
- D-Fructose 6-phosphate <=> D-Fructose 1,6-bisphosphate. Diphosphate + D-Fructose 6-phosphate <=> Orthophosphate + D-Fructose 1,6-bisphosphate (R00764, EC 2.7.1.90). Catalysed by ATP-dependent phosphofructokinase / diphosphate-dependent phosphofructokinase: pfkA4, pfkA2, pfkA3, pfkA1.
- D-Fructose 1,6-bisphosphate => D-Fructose 6-phosphate. D-Fructose 1,6-bisphosphate + H2O <=> D-Fructose 6-phosphate + Orthophosphate (R00762, EC 3.1.3.11). Catalysed by fructose-1,6-bisphosphatase II: glpX (SBI_04163).
- alpha-D-Glucose 6-phosphate <=> beta-D-Fructose 6-phosphate (R02740, EC 5.3.1.9). Catalysed by glucose-6-phosphate isomerase: pgi.
- D-Gluconic acid => 6-Phospho-D-gluconate. ATP + D-Gluconic acid <=> ADP + 6-Phospho-D-gluconate (R01737, EC 2.7.1.12). Catalysed by gluconokinase: SBI_04684.
- D-Glucono-1,5-lactone => D-Gluconic acid. D-Glucono-1,5-lactone + H2O <=> D-Gluconic acid (R01519, EC 3.1.1.17). Catalysed by gluconolactonase: SBI_08977.
- D-Ribose <=> D-Ribose 5-phosphate. ATP + D-Ribose <=> ADP + D-Ribose 5-phosphate (R01051, EC 2.7.1.15). Catalysed by ribokinase: SBI_06998.
- 2-Deoxy-D-ribose 5-phosphate <=> D-Glyceraldehyde 3-phosphate. 2-Deoxy-D-ribose 5-phosphate <=> D-Glyceraldehyde 3-phosphate + Acetaldehyde (R01066, EC 4.1.2.4). Catalysed by deoxyribose-phosphate aldolase: SBI_04638.
- Deoxyribose <=> 2-Deoxy-D-ribose 5-phosphate. 2-Deoxy-D-ribose 5-phosphate + ADP <=> Deoxyribose + ATP (R02750, EC 2.7.1.15). Catalysed by ribokinase: SBI_06998.

The pathway described above: Pentose phosphate pathway - Streptomyces bingchenggensis
KEGG pathway sbh00030
Class: Metabolism > Carbohydrate metabolism

The pentose phosphate pathway is a process of glucose turnover that produces NADPH as reducing equivalents and pentoses as essential parts of nucleotides. There are two different phases in the pathway. One is irreversible oxidative phase in which glucose-6P is converted to ribulose-5P by oxidative decarboxylation, and NADPH is generated. The other is reversible non-oxidative phase in which phosphorylated sugars are interconverted to generate xylulose-5P, ribulose-5P, and ribose-5P. Phosphoribosyl pyrophosphate (PRPP) formed from ribose-5P is an activated compound used in the biosynthesis of histidine and purine/pyrimidine nucleotides. This pathway map also shows the Entner-Doudoroff pathway where 6-P-gluconate is dehydrated and then cleaved into pyruvate and glyceraldehyde-3P.

## Modules complete in this genome
- Pentose phosphate pathway (Pentose phosphate cycle) (M00004)
- PRPP biosynthesis, ribose-5P => PRPP (M00005)
- Pentose phosphate pathway, oxidative phase, glucose-6P => ribulose-5P (M00006)
- Pentose phosphate pathway, non-oxidative phase, fructose-6P => ribose-5P (M00007)
